Organism: Spirosoma montaniterrae. Proteins placed by automatic annotation (unreviewed entries).

Sub-pathway: chorismate from D-erythrose 4-phosphate and phosphoenolpyruvate
Step 3 of 7: 3-dehydroquinate dehydratase (EC 4.2.1.10). Genes: aroQ (AWR27_05030, A0A1P9WTS5)
  3-dehydroquinate = 3-dehydroshikimate + H2O [RHEA:21096]
Step 5 of 7: shikimate kinase (EC 2.7.1.71). Genes: aroK (AWR27_08400, A0A1P9WVJ0)
  shikimate + ATP = 3-phosphoshikimate + ADP + H(+) [RHEA:13121]
Step 6 of 7: 3-phosphoshikimate 1-carboxyvinyltransferase (EC 2.5.1.19). Genes: AWR27_10510 (A0A1P9WWF0)
  3-phosphoshikimate + phosphoenolpyruvate = 5-O-(1-carboxyvinyl)-3-phosphoshikimate + phosphate [RHEA:21256]
Step 7 of 7: chorismate synthase (EC 4.2.3.5). Genes: aroC (AWR27_18680, A0A1P9X0J7)
  5-O-(1-carboxyvinyl)-3-phosphoshikimate = chorismate + phosphate [RHEA:21020]

Pathway: chorismate biosynthesis (metabolic intermediate biosynthesis) in Spirosoma montaniterrae.
